AGORA2 Acinetobacter pittii AP 882: genome-scale metabolic model of Acinetobacter pittii AP 882 (version 2.01)
AGORA2 reconstructs the metabolism of human-associated microbes: drafts from KBase/ModelSEED refined with the DEMETER pipeline (Heinken et al. 2023, PMID 36658342).

The model has 1498 reactions, 1316 metabolites and 734 genes. Metabolites by compartment: cytosol 1044, extracellular space 136, periplasm 136.

Subsystems (reactions, genes):
- Transport, periplasmatic: 295, 0
- Glycerophospholipid metabolism: 181, 24
- Exchange/demand reaction: 143, 110
- Fatty acid synthesis: 131, 31
- Nucleotide interconversion: 48, 32
- Valine, leucine, and isoleucine metabolism: 34, 45
- Cell wall biosynthesis: 34, 23
- Lipopolysaccharide biosynthesis: 30, 11
- Glycolysis/gluconeogenesis: 28, 32
- Arginine and proline metabolism: 25, 34
- Citric acid cycle: 24, 17
- Ubiquinone and other terpenoid-quinone biosynthesis: 22, 7
- Folate metabolism: 22, 16
- Glycine, serine, alanine, and threonine metabolism: 21, 29
- Methionine and cysteine metabolism: 20, 20
- Reactions with no subsystem: 20, 8
- NAD metabolism: 19, 17
- Peptide metabolism: 18, 6
- Phenylalanine metabolism: 18, 18
- Pyruvate metabolism: 17, 25
- Histidine metabolism: 15, 20
- Pentose phosphate pathway: 15, 13
- Terpenoid backbone biosynthesis: 14, 8
- Glyoxylate and dicarboxylate metabolism: 14, 19
- Purine catabolism: 13, 14
- Butanoate metabolism: 12, 25
- Vitamin B12 metabolism: 12, 4
- Purine synthesis: 12, 11
- Vitamin B2 metabolism: 12, 12
- Benzoate degradation: 11, 17
- Tryptophan metabolism: 11, 19
- Vitamin B6 metabolism: 10, 7
- CoA synthesis: 10, 7
- Thiamine metabolism: 10, 9
- Alanine and aspartate metabolism: 10, 18
- Lysine metabolism: 10, 7
- Glutamate metabolism: 9, 11
- Pyrimidine synthesis: 9, 18
- Heme synthesis: 9, 8
- Propanoate metabolism: 8, 13
- Fatty acid oxidation: 8, 12
- Pyrimidine catabolism: 8, 6
- Glutathione metabolism: 7, 11
- Aminosugar metabolism: 7, 7
- Tyrosine metabolism: 6, 13
- Urea cycle: 6, 5
- Sulfur metabolism: 6, 7
- Pentose and glucuronate interconversions: 5, 5
- Beta-alanine metabolism: 5, 10
- Biotin metabolism: 5, 6
- Ascorbate and aldarate metabolism: 5, 4
- Unassigned: 5, 4
- Naphthalene degradation: 4, 2
- Others: 4, 9
- Tetrahydrobiopterin metabolism: 3, 3
- Cholesterol metabolism: 3, 2
- Fructose and mannose metabolism: 3, 4
- Nucleotide salvage pathway: 3, 2
- Inositol phosphate metabolism: 3, 1
- Nitrogen metabolism: 3, 2
- ROS detoxification: 3, 8
- Polycyclic aromatic hydrocarbon degradation: 2, 1
- Nucleotide sugar metabolism: 2, 0
- Galactose metabolism: 2, 3
- tRNA Charging: 2, 2
- Drug metabolism: 2, 0
- Starch and sucrose metabolism: 2, 2
- Carbon fixation pathways in prokaryotes: 1, 6
- Aminobenzoate degradation: 1, 1
- Phosphonate and phosphinate metabolism: 1, 1
- Miscellaneous: 1, 2
- Biosynthesis of siderophore group nonribosomal peptides: 1, 1
- Transport, extracellular: 1, 1
- Aminophosphonate metabolism: 1, 1
- Oxidative phosphorylation: 1, 1